Oxidative phosphorylation in Hirsutella minnesotensis 3608

Class: Energy metabolism. Proteins placed by automatic annotation (unreviewed entries).

Other members. Genes: HIM_08144 (A0A0F7ZMR8), HIM_07906 (A0A0F8A400), HIM_06405 (A0A0F8A4U2)
